L-cysteine biosynthesis in Bordetella genomosp. 7

Class: Amino-acid biosynthesis. Proteins placed by automatic annotation (unreviewed entries).

Sub-pathway: L-cysteine from L-serine
Step 2 of 2: cysteine synthase (EC 2.5.1.47). Genes: CAL19_05675 (A0A261RIV2)
  O-acetyl-L-serine + hydrogen sulfide = L-cysteine + acetate [RHEA:14829]
